Betaine biosynthesis via choline pathway in Limimaricola hongkongensis DSM 17492

Class: Amine and polyamine biosynthesis. Proteins placed by automatic annotation (unreviewed entries).

Sub-pathway: betaine aldehyde from choline (cytochrome c reductase route)
Step 1 of 1: choline dehydrogenase (EC 1.1.99.1). Genes: Lokhon_02653 (A0A017HA45)
  choline + A = betaine aldehyde + AH2 [RHEA:17433]

Sub-pathway: betaine from betaine aldehyde
Step 1 of 1: betaine-aldehyde dehydrogenase (EC 1.2.1.8). Genes: betB (Lokhon_02652, A0A017H955)
  betaine aldehyde + NAD(+) + H2O = glycine betaine + NADH + 2 H(+) [RHEA:15305]

Not placed at a step:
Other members. Genes: betI (Lokhon_02650, A0A017H9M0)
